One subsystem of AGORA2 Lysinibacillus sphaericus OT4b25, a genome-scale metabolic model of Lysinibacillus sphaericus OT4b25, version 2.01: 3 reactions and 6 genes.
Reactions are grouped by the subsystem they have in other AGORA2 strains.

1. Alanyl Aminopeptidase (Cys-Gly), EC 3.4.11.1, 3.4.11.2, 3.4.11.23, 3.4.13.-, 3.4.13.18
   L-cysteinylglycine + H2O => L-cysteine + Glycine  (cytoplasm)
   Genes: Lysinibacillus_sphaericus_OT4b25__.RAST.CDS.1249 or Lysinibacillus_sphaericus_OT4b25__.RAST.CDS.1545 or Lysinibacillus_sphaericus_OT4b25__.RAST.CDS.2324 or Lysinibacillus_sphaericus_OT4b25__.RAST.CDS.1085 or Lysinibacillus_sphaericus_OT4b25__.RAST.CDS.2581

2. Gamma-glutamyltransferase, EC 2.3.2.2
   L-cysteinylglycine + L-glutamate => Reduced glutathione + H2O  (cytoplasm)

3. Glutathione Peroxidase, EC 1.11.1.9
   2 Reduced glutathione + Hydrogen peroxide => Oxidized glutathione + 2 H2O  (cytoplasm)
   Genes: Lysinibacillus_sphaericus_OT4b25__.RAST.CDS.967

Genes: Lysinibacillus_sphaericus_OT4b25__.RAST.CDS.1249, Lysinibacillus_sphaericus_OT4b25__.RAST.CDS.1545, Lysinibacillus_sphaericus_OT4b25__.RAST.CDS.2324, Lysinibacillus_sphaericus_OT4b25__.RAST.CDS.1085, Lysinibacillus_sphaericus_OT4b25__.RAST.CDS.2581, Lysinibacillus_sphaericus_OT4b25__.RAST.CDS.967

Subsystem: Glutathione metabolism